Cysteine and methionine metabolism - Klebsiella aerogenes KCTC 2190
KEGG pathway eae00270
Organism: Klebsiella aerogenes KCTC 2190 (Prokaryotes > Bacteria > Enterobacteria > Klebsiella)
Projected from a reference pathway through KEGG orthologs, so not all of it need apply to this organism.
Class: Metabolism > Amino acid metabolism

Cysteine and methionine are sulfur-containing amino acids. Cysteine is synthesized from serine through different pathways in different organism groups. In bacteria and plants, cysteine is converted from serine (via acetylserine) by transfer of hydrogen sulfide. In animals, methionine-derived homocysteine is used as sulfur source and its condensation product with serine (cystathionine) is converted to cysteine. Cysteine is metabolized to pyruvate in multiple routes. Methionine is an essential amino acid, which animals cannot synthesize. In bacteria and plants, methionine is synthesized from aspartate. S-Adenosylmethionine (SAM), synthesized from methionine and ATP, is a methyl group donor in many important transfer reactions including DNA methylation for regulation of gene expression. SAM may also be used to regenerate methionine in the methionine salvage pathway.

## Methionine salvage pathway (module M00034, complete in this genome)
1) L-Methionine => S-Adenosyl-L-methionine. Orthophosphate + Diphosphate + S-Adenosyl-L-methionine <=> ATP + L-Methionine + H2O (R00177, EC 2.5.1.6). Catalysed by S-adenosylmethionine synthetase: EAE_03090.
2) S-Adenosyl-L-methionine => S-Adenosylmethioninamine. S-Adenosyl-L-methionine + H+ <=> S-Adenosylmethioninamine + CO2 (R00178, EC 4.1.1.50). Catalysed by S-adenosylmethionine decarboxylase: EAE_11420.
3) S-Adenosylmethioninamine => 5'-Methylthioadenosine. S-Adenosylmethioninamine + Putrescine <=> 5'-Methylthioadenosine + Spermidine (R01920, EC 2.5.1.16). Catalysed by spermidine synthase: EAE_11425.
4) 5'-Methylthioadenosine => 5-Methylthio-D-ribose. 5'-Methylthioadenosine + H2O <=> Adenine + 5-Methylthio-D-ribose (R01401, EC 3.2.2.9). Catalysed by adenosylhomocysteine nucleosidase: EAE_11595.
5) 5-Methylthio-D-ribose => S-Methyl-5-thio-D-ribose 1-phosphate. ATP + 5-Methylthio-D-ribose <=> ADP + S-Methyl-5-thio-D-ribose 1-phosphate (R04143, EC 2.7.1.100). Catalysed by 5-methylthioribose kinase: mtnK (EAE_13715).
* Alternative to steps 4-5: 5'-Methylthioadenosine => S-Methyl-5-thio-D-ribose 1-phosphate. 5'-Methylthioadenosine + Orthophosphate <=> Adenine + S-Methyl-5-thio-D-ribose 1-phosphate (R01402, EC 2.4.2.28). Catalysed by purine-nucleoside/S-methyl-5'-thioadenosine phosphorylase / adenosine deaminase: EAE_01030, EAE_17215.
6) S-Methyl-5-thio-D-ribose 1-phosphate <=> S-Methyl-5-thio-D-ribulose 1-phosphate (R04420, EC 5.3.1.23). Catalysed by methylthioribose-1-phosphate isomerase: EAE_13720.
7) S-Methyl-5-thio-D-ribulose 1-phosphate => 2,3-Diketo-5-methylthiopentyl-1-phosphate. S-Methyl-5-thio-D-ribulose 1-phosphate <=> 2,3-Diketo-5-methylthiopentyl-1-phosphate + H2O (R07392, EC 4.2.1.109). Catalysed by methylthioribulose-1-phosphate dehydratase: EAE_13725.
8) 2,3-Diketo-5-methylthiopentyl-1-phosphate => 2-Hydroxy-3-keto-5-methylthiopentenyl-1-phosphate. Reaction R07393. No gene is listed for this step.
9) 2-Hydroxy-3-keto-5-methylthiopentenyl-1-phosphate => 1,2-Dihydroxy-5-(methylthio)pent-1-en-3-one. Reaction R07394. No gene is listed for this step.
* Alternative to steps 8-9: 2,3-Diketo-5-methylthiopentyl-1-phosphate => 1,2-Dihydroxy-5-(methylthio)pent-1-en-3-one. 2,3-Diketo-5-methylthiopentyl-1-phosphate + H2O <=> 1,2-Dihydroxy-5-(methylthio)pent-1-en-3-one + Orthophosphate (R07395, EC 3.1.3.77). Catalysed by enolase-phosphatase E1: EAE_13735.
10) 1,2-Dihydroxy-5-(methylthio)pent-1-en-3-one => 4-Methylthio-2-oxobutanoic acid. 1,2-Dihydroxy-5-(methylthio)pent-1-en-3-one + Oxygen <=> 4-Methylthio-2-oxobutanoic acid + Formate (R07364, EC 1.13.11.54). Catalysed by 1,2-dihydroxy-3-keto-5-methylthiopentene dioxygenase: EAE_13730.
11) 4-Methylthio-2-oxobutanoic acid => L-Methionine. 4-Methylthio-2-oxobutanoic acid + L-Glutamate <=> L-Methionine + 2-Oxoglutarate (R07396, EC 2.6.1.57). Catalysed by aromatic-amino-acid transaminase: EAE_08480.

## Methionine biosynthesis, aspartate => homoserine => methionine (module M00017, complete in this genome)
1) L-Aspartate => 4-Phospho-L-aspartate. ATP + L-Aspartate <=> ADP + 4-Phospho-L-aspartate (R00480, EC 2.7.2.4). Catalysed by aspartate kinase: EAE_08340; bifunctional aspartokinase / homoserine dehydrogenase 1: thrA (EAE_10685); bifunctional aspartokinase / homoserine dehydrogenase 2: metL (EAE_07600).
2) 4-Phospho-L-aspartate => L-Aspartate 4-semialdehyde. L-Aspartate 4-semialdehyde + Orthophosphate + NADP+ <=> 4-Phospho-L-aspartate + NADPH + H+ (R02291, EC 1.2.1.11). Catalysed by aspartate-semialdehyde dehydrogenase: EAE_05400.
3) L-Aspartate 4-semialdehyde <=> L-Homoserine. L-Homoserine + NAD+ <=> L-Aspartate 4-semialdehyde + NADH + H+ (R01773, EC 1.1.1.3). Catalysed by bifunctional aspartokinase / homoserine dehydrogenase 1: thrA; bifunctional aspartokinase / homoserine dehydrogenase 2: metL. Alternatively: L-Homoserine + NADP+ <=> L-Aspartate 4-semialdehyde + NADPH + H+ (R01775, EC 1.1.1.3). Catalysed by bifunctional aspartokinase / homoserine dehydrogenase 1: thrA; bifunctional aspartokinase / homoserine dehydrogenase 2: metL.
4) L-Homoserine <=> O-Succinyl-L-homoserine. Succinyl-CoA + L-Homoserine <=> CoA + O-Succinyl-L-homoserine (R01777, EC 2.3.1.46). Catalysed by homoserine O-succinyltransferase/O-acetyltransferase: EAE_08250.
5) O-Succinyl-L-homoserine => L-Cystathionine. O-Succinyl-L-homoserine + L-Cysteine <=> L-Cystathionine + Succinate (R03260, EC 2.5.1.48). Catalysed by cystathionine gamma-synthase: EAE_07595.
6) From the product of step 3: L-Homoserine => O-Phospho-L-homoserine. ATP + L-Homoserine <=> ADP + O-Phospho-L-homoserine (R01771, EC 2.7.1.39). Catalysed by homoserine kinase: EAE_10690.
7) O-Phospho-L-homoserine => L-Cystathionine. Reaction R13363. No gene is listed for this step.
8) L-Cystathionine => L-Homocysteine. L-Cystathionine + H2O <=> L-Homocysteine + Ammonia + Pyruvate (R01286, EC 4.4.1.13). Catalysed by cysteine-S-conjugate beta-lyase: EAE_03480; cysteine-S-conjugate beta-lyase: EAE_18020.
9) L-Homocysteine => L-Methionine. 5-Methyltetrahydrofolate + L-Homocysteine <=> Tetrahydrofolate + L-Methionine (R00946, EC 2.1.1.13). Catalysed by 5-methyltetrahydrofolate--homocysteine methyltransferase: metH (EAE_08275). Alternatively: 5-Methyltetrahydropteroyltri-L-glutamate + L-Homocysteine <=> Tetrahydropteroyltri-L-glutamate + L-Methionine (R04405, EC 2.1.1.14). Catalysed by 5-methyltetrahydropteroyltriglutamate--homocysteine methyltransferase: EAE_07975, EAE_13540.

## Methionine degradation (module M00035, complete in this genome)
1) L-Methionine => S-Adenosyl-L-methionine. Reaction R00177 (EAE_03090), as in step 1 of module M00034.
2) S-Adenosyl-L-methionine => S-Adenosyl-L-homocysteine. S-Adenosyl-L-methionine + DNA cytosine <=> S-Adenosyl-L-homocysteine + 5-Methylcytosine in DNA (R04858, EC 2.1.1.37). Catalysed by DNA (cytosine-5)-methyltransferase 1: EAE_23110.
3) S-Adenosyl-L-homocysteine => L-Homocysteine. S-Adenosyl-L-homocysteine + H2O <=> Adenosine + L-Homocysteine (R00192, EC 3.13.2.1). Catalysed by adenosylhomocysteinase: EAE_23290.
4) L-Serine + L-Homocysteine => L-Cystathionine. L-Serine + L-Homocysteine <=> L-Cystathionine + H2O (R01290, EC 4.2.1.22). Catalysed by cystathionine beta-synthase: EAE_18845.

## Cysteine biosynthesis, serine => cysteine (module M00021, complete in this genome)
1) L-Serine <=> O-Acetyl-L-serine. L-Serine + Acetyl-CoA <=> O-Acetyl-L-serine + CoA (R00586, EC 2.3.1.30). Catalysed by serine O-acetyltransferase: cysE (EAE_06245).
2) O-Acetyl-L-serine + Hydrogen sulfide => L-Cysteine. O-Acetyl-L-serine + Hydrogen sulfide <=> L-Cysteine + Acetate (R00897, EC 2.5.1.47). Catalysed by cysteine synthase: EAE_00360, EAE_12820.

## Cysteine biosynthesis, methionine => cysteine (module M00609, partly present)
1) L-Methionine => S-Adenosyl-L-methionine. Reaction R00177 (EAE_03090), as in step 1 of module M00034.
2) S-Adenosyl-L-methionine => S-Adenosyl-L-homocysteine. Reaction R10404. No gene is listed for this step.
3) S-Adenosyl-L-homocysteine => S-Ribosyl-L-homocysteine. S-Adenosyl-L-homocysteine + H2O <=> S-Ribosyl-L-homocysteine + Adenine (R00194, EC 3.2.2.9). Catalysed by adenosylhomocysteine nucleosidase: EAE_11595.
4) S-Ribosyl-L-homocysteine => L-Homocysteine. S-Ribosyl-L-homocysteine <=> (S)-4,5-Dihydroxypentane-2,3-dione + L-Homocysteine (R01291, EC 4.4.1.21). Catalysed by S-ribosylhomocysteine lyase: EAE_01475.
5) L-Homocysteine => L-Cystathionine. Reaction R10305. No gene is listed for this step.
6) L-Cystathionine <=> L-Cysteine. L-Cystathionine + H2O <=> L-Cysteine + Ammonia + 2-Oxobutanoate (R01001, EC 4.4.1.1). Catalysed by cystathionine gamma-lyase: EAE_18840.

## Further reactions
* 1,2-Dihydroxy-5-(methylthio)pent-1-en-3-one => 3-(Methylthio)propanoate. 1,2-Dihydroxy-5-(methylthio)pent-1-en-3-one + Oxygen <=> 3-(Methylthio)propanoate + Formate + CO (R07363, EC 1.13.11.53). Catalysed by 1,2-dihydroxy-3-keto-5-methylthiopentene dioxygenase: EAE_13730.
* L-Homocysteine => L-Methionine. S-Methyl-L-methionine + L-Homocysteine <=> 2 L-Methionine (R11063, EC 2.1.1.10). Catalysed by homocysteine S-methyltransferase: mmuM (EAE_12280).
* L-Homoserine => O-Acetyl-L-homoserine. Acetyl-CoA + L-Homoserine <=> CoA + O-Acetyl-L-homoserine (R01776, EC 2.3.1.31). Catalysed by homoserine O-succinyltransferase/O-acetyltransferase: EAE_08250.
* O-Acetyl-L-homoserine => L-Homocysteine. O-Acetyl-L-homoserine + Thiosulfate + Thioredoxin + H+ <=> L-Homocysteine + Sulfite + Thioredoxin disulfide + Acetate (R02026). Catalysed by cystathionine gamma-synthase: EAE_07595.
* O-Acetyl-L-homoserine => L-Cystathionine. O-Acetyl-L-homoserine + L-Cysteine <=> L-Cystathionine + Acetate (R03217, EC 2.5.1.48). Catalysed by cystathionine gamma-synthase: EAE_07595.
* O-Succinyl-L-homoserine => 2-Oxobutanoate. O-Succinyl-L-homoserine + H2O <=> 2-Oxobutanoate + Succinate + Ammonia (R00999, EC 2.5.1.48). Catalysed by cystathionine gamma-synthase: EAE_07595.
* 2-Oxobutanoate <=> (S)-2-Aminobutanoate. (S)-2-Aminobutanoate + 2-Oxoglutarate <=> 2-Oxobutanoate + L-Glutamate (R10991, EC 2.6.1.42). Catalysed by branched-chain amino acid aminotransferase: EAE_07720.
* (S)-2-Aminobutanoate => gamma-L-Glutamyl-L-2-aminobutyrate. ATP + L-Glutamate + (S)-2-Aminobutanoate <=> ADP + Orthophosphate + gamma-L-Glutamyl-L-2-aminobutyrate (R10993, EC 6.3.2.2). Catalysed by glutamate---cysteine ligase: EAE_01480.
* gamma-L-Glutamyl-L-2-aminobutyrate => Ophthalmate. ATP + gamma-L-Glutamyl-L-2-aminobutyrate + Glycine <=> ADP + Orthophosphate + Ophthalmate (R10994, EC 6.3.2.3). Catalysed by glutathione synthase: EAE_03115.
* O-Succinyl-L-homoserine => L-Homocysteine. O-Succinyl-L-homoserine + Hydrogen sulfide <=> L-Homocysteine + Succinate (R01288, EC 2.5.1.48). Catalysed by cystathionine gamma-synthase: EAE_07595.
* L-Cysteine <=> Pyruvate. L-Cysteine + H2O <=> Hydrogen sulfide + Pyruvate + Ammonia (R00782, EC 4.4.1.1, 4.4.1.13). Catalysed by cystathionine gamma-lyase: EAE_18840; cysteine-S-conjugate beta-lyase: EAE_03480; cysteine-S-conjugate beta-lyase: EAE_18020.
* 3-Sulfino-L-alanine => 3-Sulfinylpyruvate. 3-Sulfino-L-alanine + 2-Oxoglutarate <=> 3-Sulfinylpyruvate + L-Glutamate (R02619, EC 2.6.1.1). Catalysed by aspartate aminotransferase: EAE_15240.
* Mercaptopyruvate => Pyruvate. Mercaptopyruvate + Thioredoxin <=> Hydrogen sulfide + Pyruvate + Thioredoxin disulfide (R03105, EC 2.8.1.2). Catalysed by thiosulfate/3-mercaptopyruvate sulfurtransferase: sseA (EAE_00740).
* L-Cysteine <=> Mercaptopyruvate. L-Cysteine + 2-Oxoglutarate <=> Mercaptopyruvate + Glutamate (R00896, EC 2.6.1.1). Catalysed by aspartate aminotransferase: EAE_15240.
* L-Cysteate <=> 3-Sulfopyruvate. L-Cysteate + 2-Oxoglutarate <=> 3-Sulfopyruvate + L-Glutamate (R02433, EC 2.6.1.1). Catalysed by aspartate aminotransferase: EAE_15240.
* L-Cysteine <=> D-Cysteine (R00903, EC 5.1.1.10). Catalysed by amino-acid racemase: EAE_02210.
* D-Cysteine => Pyruvate. D-Cysteine + H2O <=> Hydrogen sulfide + Ammonia + Pyruvate (R01874, EC 4.4.1.15). Catalysed by D-cysteine desulfhydrase: EAE_23050.
* L-Cystine => Thiocysteine. L-Cystine + H2O <=> Pyruvate + Ammonia + Thiocysteine (R02408, EC 4.4.1.1, 4.4.1.13). Catalysed by cystathionine gamma-lyase: EAE_18840; cysteine-S-conjugate beta-lyase: EAE_03480; cysteine-S-conjugate beta-lyase: EAE_18020.
* L-Serine => Dehydroalanine. L-Serine <=> Dehydroalanine + H2O (R00590, EC 4.3.1.17). Catalysed by L-serine dehydratase: EAE_02040, EAE_22030, EAE_22590.
* O-Phospho-L-serine <=> 3-Phosphonooxypyruvate. O-Phospho-L-serine + 2-Oxoglutarate <=> 3-Phosphonooxypyruvate + L-Glutamate (R04173, EC 2.6.1.52). Catalysed by phosphoserine aminotransferase: EAE_15140.
* 3-Phosphonooxypyruvate <=> 3-Phospho-D-glycerate. 3-Phospho-D-glycerate + NAD+ <=> 3-Phosphonooxypyruvate + NADH + H+ (R01513, EC 1.1.1.95). Catalysed by D-3-phosphoglycerate dehydrogenase / 2-oxoglutarate reductase: EAE_02930, EAE_15695.
* O-Phospho-L-serine => L-Cysteine. O-Phospho-L-serine + Hydrogen sulfide <=> L-Cysteine + Orthophosphate (R07274, EC 2.5.1.47). Catalysed by cysteine synthase: EAE_00360, EAE_12820.
* O-Acetyl-L-serine => S-Sulfo-L-cysteine. O-Acetyl-L-serine + Thiosulfate <=> S-Sulfo-L-cysteine + Acetate (R03132, EC 2.5.1.144). Catalysed by S-sulfo-L-cysteine synthase (O-acetyl-L-serine-dependent): cysM (EAE_00400).
* L-Methionine S-oxide => L-Methionine. L-Methionine + Thioredoxin disulfide + H2O <=> L-Methionine S-oxide + Thioredoxin (R02025, EC 1.8.4.14). Catalysed by L-methionine (R)-S-oxide reductase: EAE_22685.
* (2R)-3-Sulfolactate <=> 3-Sulfopyruvate. (2R)-3-Sulfolactate + NAD+ <=> 3-Sulfopyruvate + NADH + H+ (R07136, EC 1.1.1.37). Catalysed by malate dehydrogenase: EAE_04590.

## Modules complete in this genome
* Cysteine biosynthesis, serine => cysteine (M00021)
* Methionine degradation (M00035)
* Methionine salvage pathway (M00034)
* Cysteine biosynthesis, homocysteine + serine => cysteine (M00338)
* Methionine biosynthesis, aspartate => homoserine => methionine (M00017)
